Organism: Solanum tuberosum
Source: MapMan bin assignment (Mercator4 v7, UniTato)

*(RRP6L) (2):
Soltu.DM.10G007690, Soltu.DM.07G017740

2 (1):
Soltu.DM.07G004570

MapMan bin: RNA homeostasis > mRNA degradation > Exosome RNA surveillance complex > exoribonuclease activities > RRP6 exoribonuclease activity
Identifier: 16.1.4.6.1
Parent bin: RNA homeostasis > mRNA degradation > Exosome RNA surveillance complex > exoribonuclease activities
Child terms with annotated genes: RNA homeostasis > mRNA degradation > Exosome RNA surveillance complex > exoribonuclease activities > RRP6 exoribonuclease activity > exoribonuclease *(RRP6L) (2); 16 > 1 > 4 > 6 > 1 > 2 (1)
